IMP biosynthesis via salvage pathway in Mycolicibacterium sphagni

Class: Purine metabolism. Proteins placed by automatic annotation (unreviewed entries).

Sub-pathway: IMP from hypoxanthine
Step 1 of 1: hypoxanthine phosphoribosyltransferase (EC 2.4.2.8). Genes: hpt (CG716_12050, A0A255DRJ8)
  IMP + diphosphate = hypoxanthine + 5-phospho-alpha-D-ribose 1-diphosphate [RHEA:17973]
  GMP + diphosphate = guanine + 5-phospho-alpha-D-ribose 1-diphosphate [RHEA:25424]
